A KEGG organism pathway
Organism: Sturnus vulgaris (common starling) (Eukaryotes > Animals > Birds > Passeriformes)
Genes are placed on KEGG's reference pathway by orthology. The organism may not use every step.

[Reaction sequence 1]
1) Cholesterol => 20alpha-Hydroxycholesterol. Cholesterol + Oxygen + 2 H+ + 2 Reduced adrenal ferredoxin <=> 20alpha-Hydroxycholesterol + H2O + 2 Oxidized adrenal ferredoxin (R01454, EC 1.14.15.6). Catalysed by cholesterol monooxygenase (side-chain-cleaving): CYP11A1 (106861058).
2) 20alpha-Hydroxycholesterol => 20alpha,22beta-Dihydroxycholesterol. 20alpha-Hydroxycholesterol + Oxygen + 2 Reduced adrenal ferredoxin + 2 H+ <=> 20alpha,22beta-Dihydroxycholesterol + H2O + 2 Oxidized adrenal ferredoxin (R04854, EC 1.14.15.6). Catalysed by cholesterol monooxygenase (side-chain-cleaving): CYP11A1.
3) From the substrate of step 1: Cholesterol => 22(R)-Hydroxycholesterol. Cholesterol + Oxygen + 2 Reduced adrenal ferredoxin + 2 H+ <=> 22(R)-Hydroxycholesterol + H2O + 2 Oxidized adrenal ferredoxin (R02723, EC 1.14.15.6). Catalysed by cholesterol monooxygenase (side-chain-cleaving): CYP11A1.
4) 22(R)-Hydroxycholesterol => 20alpha,22beta-Dihydroxycholesterol. 22(R)-Hydroxycholesterol + Oxygen + 2 Reduced adrenal ferredoxin + 2 H+ <=> 20alpha,22beta-Dihydroxycholesterol + H2O + 2 Oxidized adrenal ferredoxin (R04855, EC 1.14.15.6). Catalysed by cholesterol monooxygenase (side-chain-cleaving): CYP11A1.
5) 20alpha,22beta-Dihydroxycholesterol => Pregnenolone. 20alpha,22beta-Dihydroxycholesterol + Oxygen + 2 Reduced adrenal ferredoxin + 2 H+ <=> 4-Methylpentanal + Pregnenolone + 2 H2O + 2 Oxidized adrenal ferredoxin (R03933, EC 1.14.15.6). Catalysed by cholesterol monooxygenase (side-chain-cleaving): CYP11A1.
6) Pregnenolone <=> Progesterone. Pregnenolone + NAD+ <=> Progesterone + NADH + H+ (R02216, EC 1.1.1.145, 5.3.3.1). Catalysed by 3beta-hydroxy-Delta5-steroid dehydrogenase / steroid Delta-isomerase: 106857875.

[Reaction sequence 2]
1) Pregnenolone => 17alpha-Hydroxypregnenolone. Pregnenolone + [Reduced NADPH---hemoprotein reductase] + Oxygen <=> 17alpha-Hydroxypregnenolone + [Oxidized NADPH---hemoprotein reductase] + H2O (R03783, EC 1.14.14.19). Catalysed by steroid 17alpha-monooxygenase / 17alpha-hydroxyprogesterone deacetylase: CYP17A1 (106857584).
2) 17alpha-Hydroxypregnenolone => Dehydroepiandrosterone. 17alpha-Hydroxypregnenolone + [Reduced NADPH---hemoprotein reductase] + Oxygen <=> Dehydroepiandrosterone + Acetate + [Oxidized NADPH---hemoprotein reductase] + H2O (R08517, EC 1.14.14.32). Catalysed by steroid 17alpha-monooxygenase / 17alpha-hydroxyprogesterone deacetylase: CYP17A1.
3) Dehydroepiandrosterone => Androstenedione. Dehydroepiandrosterone + NAD+ <=> Androstenedione + NADH + H+ (R01837, EC 1.1.1.145, 5.3.3.1). Catalysed by 3beta-hydroxy-Delta5-steroid dehydrogenase / steroid Delta-isomerase: 106857875.
4) Androstenedione => 19-Hydroxyandrost-4-ene-3,17-dione. Androstenedione + [Reduced NADPH---hemoprotein reductase] + Oxygen <=> 19-Hydroxyandrost-4-ene-3,17-dione + [Oxidized NADPH---hemoprotein reductase] + H2O (R01840, EC 1.14.14.14). Catalysed by aromatase: CYP19A1 (106851780).
5) 19-Hydroxyandrost-4-ene-3,17-dione => 19-Oxoandrost-4-ene-3,17-dione. 19-Hydroxyandrost-4-ene-3,17-dione + [Reduced NADPH---hemoprotein reductase] + Oxygen <=> 19-Oxoandrost-4-ene-3,17-dione + [Oxidized NADPH---hemoprotein reductase] + 2 H2O (R04759, EC 1.14.14.14). Catalysed by aromatase: CYP19A1.
6) 19-Oxoandrost-4-ene-3,17-dione => Estrone. 19-Oxoandrost-4-ene-3,17-dione + Oxygen + [Reduced NADPH---hemoprotein reductase] <=> Estrone + Formate + [Oxidized NADPH---hemoprotein reductase] + H2O (R02351, EC 1.14.14.14). Catalysed by aromatase: CYP19A1.

[Reaction sequence 3]
1) Pregnenolone => 17alpha-Hydroxypregnenolone. Reaction R03783 (CYP17A1), as in step 1 of reaction sequence 2.
2) 17alpha-Hydroxypregnenolone => Dehydroepiandrosterone. Reaction R08517 (CYP17A1), as in step 2 of reaction sequence 2.
3) Dehydroepiandrosterone => Androstenedione. Reaction R01837 (106857875), as in step 3 of reaction sequence 2.
4) Androstenedione <=> Testosterone. Testosterone + NAD+ <=> Androstenedione + NADH + H+ (R01836, EC 1.1.1.239). Catalysed by 17beta-estradiol 17-dehydrogenase / 3alpha(17beta)-hydroxysteroid dehydrogenase (NAD+): HSD17B2 (106852111). Alternatively: Testosterone + NADP+ <=> Androstenedione + NADPH + H+ (R01838, EC 1.1.1.64). Catalysed by testosterone 17beta-dehydrogenase (NADP+): HSD17B3 (106848868).
5) Testosterone => Dihydrotestosterone. Dihydrotestosterone + NADP+ <=> Testosterone + NADPH + H+ (R02497, EC 1.3.1.22). Catalysed by 3-oxo-5-alpha-steroid 4-dehydrogenase 1: SRD5A1 (106850772); 3-oxo-5-alpha-steroid 4-dehydrogenase 2: SRD5A2 (106861464); 3-oxo-5-alpha-steroid 4-dehydrogenase 3 / polyprenol reductase: SRD5A3 (106851453).

[Reaction sequence 4 (genes listed for only part of it)]
1) Pregnenolone => 17alpha-Hydroxypregnenolone. Reaction R03783 (CYP17A1), as in step 1 of reaction sequence 2.
2) 17alpha-Hydroxypregnenolone <=> 17alpha-Hydroxyprogesterone. 17alpha-Hydroxypregnenolone + NAD+ <=> 17alpha-Hydroxyprogesterone + NADH + H+ (R03327, EC 1.1.1.145, 5.3.3.1). Catalysed by 3beta-hydroxy-Delta5-steroid dehydrogenase / steroid Delta-isomerase: 106857875.
3) 17alpha-Hydroxyprogesterone => 5alpha-Pregnan-17alpha-ol-3,20-dione. 5alpha-Pregnan-17alpha-ol-3,20-dione + NADP+ <=> 17alpha-Hydroxyprogesterone + NADPH + H+ (R13215, EC 1.3.1.22). Catalysed by 3-oxo-5-alpha-steroid 4-dehydrogenase 1: SRD5A1.
4) 5alpha-Pregnan-17alpha-ol-3,20-dione => 5alpha-Pregnane-3alpha,17alpha-diol-20-one. Reaction R13216 or R13217. No gene is listed for this step.
5) 5alpha-Pregnane-3alpha,17alpha-diol-20-one => Androsterone. 5alpha-Pregnane-3alpha,17alpha-diol-20-one + [Reduced NADPH---hemoprotein reductase] + Oxygen <=> Androsterone + Acetate + [Oxidized NADPH---hemoprotein reductase] + H2O (R13218, EC 1.14.14.32). Catalysed by steroid 17alpha-monooxygenase / 17alpha-hydroxyprogesterone deacetylase: CYP17A1.
6) Androsterone => Androstan-3alpha,17beta-diol. Androstan-3alpha,17beta-diol + NAD+ <=> Androsterone + NADH + H+ (R13039, EC 1.1.1.-). Catalysed by hydroxysteroid 17beta dehydrogenase 11: 106854820. Alternatively: Androsterone + NADPH + H+ <=> Androstan-3alpha,17beta-diol + NADP+ (R13219, EC 1.1.1.64). Catalysed by testosterone 17beta-dehydrogenase (NADP+): HSD17B3.
7) Androstan-3alpha,17beta-diol <=> Dihydrotestosterone. Androstan-3alpha,17beta-diol + NAD+ <=> Dihydrotestosterone + NADH + H+ (R04330, EC 1.1.1.-). Catalysed by 11-cis-retinol dehydrogenase / 3alpha-hydroxysteroid dehydrogenase: RDH5 (106863807).

[Reaction sequence 5 (genes listed for only part of it)]
1) Progesterone => 17alpha-Hydroxyprogesterone. Progesterone + [Reduced NADPH---hemoprotein reductase] + Oxygen <=> 17alpha-Hydroxyprogesterone + [Oxidized NADPH---hemoprotein reductase] + H2O (R02211, EC 1.14.14.19). Catalysed by steroid 17alpha-monooxygenase / 17alpha-hydroxyprogesterone deacetylase: CYP17A1.
2) 17alpha-Hydroxyprogesterone => 11-Deoxycortisol. 17alpha-Hydroxyprogesterone + [Reduced NADPH---hemoprotein reductase] + Oxygen <=> 11-Deoxycortisol + [Oxidized NADPH---hemoprotein reductase] + H2O (R03326, EC 1.14.14.16). Catalysed by steroid 21-monooxygenase: CYP21A2 (106862383).
3) 11-Deoxycortisol => Cortisol. Reaction R02843. No gene is listed for this step.
4) Cortisol => Cortisone. Cortisol + NAD+ <=> Cortisone + NADH + H+ (R02834, EC 1.1.1.-). Catalysed by corticosteroid 11-beta-dehydrogenase isozyme 2: HSD11B2 (106855805). Alternatively: Cortisol + NADP+ <=> Cortisone + NADPH + H+ (R02836, EC 1.1.1.146). Catalysed by corticosteroid 11-beta-dehydrogenase isozyme 1: HSD11B1L (106857111), 106863027, 106863037.

[Further reactions]
Progesterone => 11-Deoxycorticosterone. Progesterone + [Reduced NADPH---hemoprotein reductase] + Oxygen <=> 11-Deoxycorticosterone + [Oxidized NADPH---hemoprotein reductase] + H2O (R02213, EC 1.14.14.16). Catalysed by steroid 21-monooxygenase: CYP21A2.
Pregnenolone => 21-Hydroxypregnenolone. Pregnenolone + [Reduced NADPH---hemoprotein reductase] + Oxygen <=> 21-Hydroxypregnenolone + [Oxidized NADPH---hemoprotein reductase] + H2O (R03784, EC 1.14.14.16). Catalysed by steroid 21-monooxygenase: CYP21A2.
21-Hydroxypregnenolone => 11-Deoxycorticosterone. 21-Hydroxypregnenolone + NAD+ <=> 11-Deoxycorticosterone + NADH + H+ (R04163, EC 1.1.1.145, 5.3.3.1). Catalysed by 3beta-hydroxy-Delta5-steroid dehydrogenase / steroid Delta-isomerase: 106857875.
11-Deoxycorticosterone => 5alpha-Dihydrodeoxycorticosterone. 11-Deoxycorticosterone + NADPH + H+ <=> 5alpha-Dihydrodeoxycorticosterone + NADP+ (R08954, EC 1.3.1.22). Catalysed by 3-oxo-5-alpha-steroid 4-dehydrogenase 1: SRD5A1; 3-oxo-5-alpha-steroid 4-dehydrogenase 2: SRD5A2; 3-oxo-5-alpha-steroid 4-dehydrogenase 3 / polyprenol reductase: SRD5A3.
Pregnenolone => 3beta-Hydroxypregn-5-en-20-one sulfate. Pregnenolone + Sulfate <=> 3beta-Hydroxypregn-5-en-20-one sulfate + H2O (R08942, EC 3.1.6.2). Catalysed by steryl-sulfatase: 106856803.
Pregnenolone => 7alpha-Hydroxypregnenolone. Pregnenolone + NADPH + H+ + Oxygen <=> 7alpha-Hydroxypregnenolone + NADP+ + H2O (R08943, EC 1.14.14.29). Catalysed by 25/26-hydroxycholesterol 7alpha-hydroxylase: CYP7B1 (106851242).
17alpha-Hydroxypregnenolone => 17alpha,21-Dihydroxypregnenolone. 17alpha-Hydroxypregnenolone + [Reduced NADPH---hemoprotein reductase] + Oxygen <=> 17alpha,21-Dihydroxypregnenolone + [Oxidized NADPH---hemoprotein reductase] + H2O (R04675, EC 1.14.14.16). Catalysed by steroid 21-monooxygenase: CYP21A2.
17alpha,21-Dihydroxypregnenolone => 11-Deoxycortisol. 11-Deoxycortisol + H+ + NADH <=> 17alpha,21-Dihydroxypregnenolone + NAD+ (R04849, EC 1.1.1.145, 5.3.3.1). Catalysed by 3beta-hydroxy-Delta5-steroid dehydrogenase / steroid Delta-isomerase: 106857875.
11beta,17alpha,21-Trihydroxypregnenolone => Cortisol. Cortisol + H+ + NADH <=> 11beta,17alpha,21-Trihydroxypregnenolone + NAD+ (R02840, EC 1.1.1.145, 5.3.3.1). Catalysed by 3beta-hydroxy-Delta5-steroid dehydrogenase / steroid Delta-isomerase: 106857875.
Cortisol => Dihydrocortisol. Dihydrocortisol + NADP+ <=> Cortisol + NADPH + H+ (R02841, EC 1.3.1.3). Catalysed by 3-oxo-5-beta-steroid 4-dehydrogenase: AKR1D1 (106849391).
11beta-Hydroxyandrost-4-ene-3,17-dione => Adrenosterone. 11beta-Hydroxyandrost-4-ene-3,17-dione + NADP+ <=> Adrenosterone + NADPH + H+ (R04758, EC 1.1.1.146). Catalysed by corticosteroid 11-beta-dehydrogenase isozyme 1: HSD11B1L, 106863027, 106863037.
11beta-Hydroxyandrost-4-ene-3,17-dione => 11beta,17beta-Dihydroxy-4-androsten-3-one. 11beta,17beta-Dihydroxy-4-androsten-3-one + NAD+ <=> 11beta-Hydroxyandrost-4-ene-3,17-dione + NADH + H+ (R08945, EC 1.1.1.62). Catalysed by 17beta-estradiol 17-dehydrogenase: HSD17B1 (106858632); 17beta-estradiol 17-dehydrogenase / very-long-chain 3-oxoacyl-CoA reductase: HSD17B12 (106851514); 17beta-estradiol 17-dehydrogenase / 3alpha(17beta)-hydroxysteroid dehydrogenase (NAD+): HSD17B2; 17beta-estradiol 17-dehydrogenase / 3beta-hydroxysteroid 3-dehydrogenase: HSD17B7 (106852300).
11beta-Hydroxyandrost-4-ene-3,17-dione => 11beta,17beta-Dihydroxy-4-androsten-3-one. 11beta,17beta-Dihydroxy-4-androsten-3-one + NADP+ <=> 11beta-Hydroxyandrost-4-ene-3,17-dione + NADPH + H+ (R08980, EC 1.1.1.62). Catalysed by 17beta-estradiol 17-dehydrogenase: HSD17B1; 17beta-estradiol 17-dehydrogenase / very-long-chain 3-oxoacyl-CoA reductase: HSD17B12; 17beta-estradiol 17-dehydrogenase / 3alpha(17beta)-hydroxysteroid dehydrogenase (NAD+): HSD17B2; 17beta-estradiol 17-dehydrogenase / 3beta-hydroxysteroid 3-dehydrogenase: HSD17B7.
21-Deoxycortisol => Cortisol. 21-Deoxycortisol + [Reduced NADPH---hemoprotein reductase] + Oxygen <=> Cortisol + [Oxidized NADPH---hemoprotein reductase] + H2O (R02838, EC 1.14.14.16). Catalysed by steroid 21-monooxygenase: CYP21A2.
21-Deoxycortisol => 11beta-Hydroxyandrost-4-ene-3,17-dione. 21-Deoxycortisol + [Reduced NADPH---hemoprotein reductase] + Oxygen <=> 11beta-Hydroxyandrost-4-ene-3,17-dione + Acetate + [Oxidized NADPH---hemoprotein reductase] + H2O (R13460, EC 1.14.14.32). Catalysed by steroid 17alpha-monooxygenase / 17alpha-hydroxyprogesterone deacetylase: CYP17A1.
17alpha-Hydroxyprogesterone => Androstenedione. 17alpha-Hydroxyprogesterone + [Reduced NADPH---hemoprotein reductase] + Oxygen <=> Androstenedione + Acetate + [Oxidized NADPH---hemoprotein reductase] + H2O (R08518, EC 1.14.14.32). Catalysed by steroid 17alpha-monooxygenase / 17alpha-hydroxyprogesterone deacetylase: CYP17A1.
Androstenedione => 5beta-Androstane-3,17-dione. 5beta-Androstane-3,17-dione + NADP+ <=> H+ + NADPH + Androstenedione (R01835, EC 1.3.1.3). Catalysed by 3-oxo-5-beta-steroid 4-dehydrogenase: AKR1D1.
Etiocholanolone => Etiocholan-3alpha-ol-17-one 3-glucuronide. Etiocholanolone + UDP-glucuronate <=> Etiocholan-3alpha-ol-17-one 3-glucuronide + UDP (R04352, EC 2.4.1.17). Catalysed by glucuronosyltransferase: 106861490, 106862846, 106863626, 106863627.
Androstenedione => 5alpha-Androstane-3,17-dione. 5alpha-Androstane-3,17-dione + NADP+ <=> Androstenedione + NADPH + H+ (R10242, EC 1.3.1.22). Catalysed by 3-oxo-5-alpha-steroid 4-dehydrogenase 1: SRD5A1; 3-oxo-5-alpha-steroid 4-dehydrogenase 2: SRD5A2; 3-oxo-5-alpha-steroid 4-dehydrogenase 3 / polyprenol reductase: SRD5A3.
5alpha-Androstane-3,17-dione => Androsterone. Androsterone + NAD+ <=> 5alpha-Androstane-3,17-dione + NADH + H+ (R02476, EC 1.1.1.-). Catalysed by 11-cis-retinol dehydrogenase / 3alpha-hydroxysteroid dehydrogenase: RDH5.
Androsterone => Androsterone glucuronide. Androsterone + UDP-glucuronate <=> Androsterone glucuronide + UDP (R02478, EC 2.4.1.17). Catalysed by glucuronosyltransferase: 106861490, 106862846, 106863626, 106863627.
5alpha-Androstane-3,17-dione => Dihydrotestosterone. 5alpha-Androstane-3,17-dione + NADPH + H+ <=> Dihydrotestosterone + NADP+ (R13220, EC 1.1.1.64). Catalysed by testosterone 17beta-dehydrogenase (NADP+): HSD17B3.
Cholesterol => Cholesterol sulfate. Cholesterol + Sulfate <=> Cholesterol sulfate + H2O (R08941, EC 3.1.6.2). Catalysed by steryl-sulfatase: 106856803.
20alpha-Hydroxycholesterol => 17alpha,20alpha-Dihydroxycholesterol. 20alpha-Hydroxycholesterol + [Reduced NADPH---hemoprotein reductase] + Oxygen <=> 17alpha,20alpha-Dihydroxycholesterol + [Oxidized NADPH---hemoprotein reductase] + H2O (R04853, EC 1.14.14.19). Catalysed by steroid 17alpha-monooxygenase / 17alpha-hydroxyprogesterone deacetylase: CYP17A1.
17alpha,20alpha-Dihydroxycholesterol => 4-Methylpentanal + 17alpha-Hydroxypregnenolone. 17alpha,20alpha-Dihydroxycholesterol + 2 Oxygen + 4 H+ + 4 Reduced adrenal ferredoxin <=> 17alpha-Hydroxypregnenolone + 4-Methylpentanal + 3 H2O + 4 Oxidized adrenal ferredoxin (R04676, EC 1.14.15.6). Catalysed by cholesterol monooxygenase (side-chain-cleaving): CYP11A1.
Progesterone => 5alpha-Pregnane-3,20-dione. 5alpha-Pregnane-3,20-dione + NADP+ <=> Progesterone + NADPH + H+ (R02208, EC 1.3.1.22). Catalysed by 3-oxo-5-alpha-steroid 4-dehydrogenase 1: SRD5A1; 3-oxo-5-alpha-steroid 4-dehydrogenase 2: SRD5A2; 3-oxo-5-alpha-steroid 4-dehydrogenase 3 / polyprenol reductase: SRD5A3.
Allopregnanolone => 5alpha-Pregnane-3alpha,17alpha-diol-20-one. Allopregnanolone + [Reduced NADPH---hemoprotein reductase] + Oxygen <=> 5alpha-Pregnane-3alpha,17alpha-diol-20-one + [Oxidized NADPH---hemoprotein reductase] + H2O (R13213, EC 1.14.14.19). Catalysed by steroid 17alpha-monooxygenase / 17alpha-hydroxyprogesterone deacetylase: CYP17A1.
5alpha-Pregnane-3,20-dione => 5alpha-Pregnan-17alpha-ol-3,20-dione. 5alpha-Pregnane-3,20-dione + [Reduced NADPH---hemoprotein reductase] + Oxygen <=> 5alpha-Pregnan-17alpha-ol-3,20-dione + [Oxidized NADPH---hemoprotein reductase] + H2O (R13212, EC 1.14.14.19). Catalysed by steroid 17alpha-monooxygenase / 17alpha-hydroxyprogesterone deacetylase: CYP17A1.
Progesterone <=> 5beta-Pregnane-3,20-dione. 5beta-Pregnane-3,20-dione + Acceptor <=> Progesterone + Reduced acceptor (R02215, EC 1.3.99.6). Catalysed by 3-oxo-5-beta-steroid 4-dehydrogenase: AKR1D1.
11beta-Hydroxyprogesterone => Corticosterone. 11beta-Hydroxyprogesterone + [Reduced NADPH---hemoprotein reductase] + Oxygen <=> Corticosterone + [Oxidized NADPH---hemoprotein reductase] + H2O (R03849, EC 1.14.14.16). Catalysed by steroid 21-monooxygenase: CYP21A2.
Corticosterone => 11-Dehydrocorticosterone. Corticosterone + NAD+ <=> 11-Dehydrocorticosterone + NADH + H+ (R03847, EC 1.1.1.-). Catalysed by corticosteroid 11-beta-dehydrogenase isozyme 2: HSD11B2.
Corticosterone => 11-Dehydrocorticosterone. Corticosterone + NADP+ <=> 11-Dehydrocorticosterone + NADPH + H+ (R03848, EC 1.1.1.146). Catalysed by corticosteroid 11-beta-dehydrogenase isozyme 1: HSD11B1L, 106863027, 106863037.
11beta-Hydroxyprogesterone => 21-Deoxycortisol. 21-Deoxycortisol + [Oxidized NADPH---hemoprotein reductase] + H2O <=> 11beta-Hydroxyprogesterone + [Reduced NADPH---hemoprotein reductase] + Oxygen (R04852, EC 1.14.14.19). Catalysed by steroid 17alpha-monooxygenase / 17alpha-hydroxyprogesterone deacetylase: CYP17A1.
Progesterone => 5beta-Pregnane-3,20-dione. Progesterone + NADPH + H+ <=> 5beta-Pregnane-3,20-dione + NADP+ (R02219, EC 1.3.1.3). Catalysed by 3-oxo-5-beta-steroid 4-dehydrogenase: AKR1D1.
Dehydroepiandrosterone sulfate => Dehydroepiandrosterone. Dehydroepiandrosterone sulfate + H2O <=> Dehydroepiandrosterone + Sulfate (R03404, EC 3.1.6.2). Catalysed by steryl-sulfatase: 106856803.
Androstenediol => Testosterone. Testosterone + H+ + NADH <=> Androstenediol + NAD+ (R02499, EC 1.1.1.145, 5.3.3.1). Catalysed by 3beta-hydroxy-Delta5-steroid dehydrogenase / steroid Delta-isomerase: 106857875.
Testosterone => 5beta-Dihydrotestosterone. 5beta-Dihydrotestosterone + NADP+ <=> Testosterone + NADPH + H+ (R02498, EC 1.3.1.3). Catalysed by 3-oxo-5-beta-steroid 4-dehydrogenase: AKR1D1.
Testosterone => 19-Hydroxytestosterone. Testosterone + [Reduced NADPH---hemoprotein reductase] + Oxygen <=> 19-Hydroxytestosterone + [Oxidized NADPH---hemoprotein reductase] + H2O (R02501, EC 1.14.14.14). Catalysed by aromatase: CYP19A1.
19-Hydroxytestosterone => 19-Oxotestosterone. 19-Hydroxytestosterone + [Reduced NADPH---hemoprotein reductase] + Oxygen <=> 19-Oxotestosterone + [Oxidized NADPH---hemoprotein reductase] + 2 H2O (R04761, EC 1.14.14.14). Catalysed by aromatase: CYP19A1.
19-Oxotestosterone => Estradiol-17beta. 19-Oxotestosterone + Oxygen + [Reduced NADPH---hemoprotein reductase] <=> Estradiol-17beta + Formate + [Oxidized NADPH---hemoprotein reductase] + H2O (R03087, EC 1.14.14.14). Catalysed by aromatase: CYP19A1.
Estradiol-17beta <=> Estrone. Estradiol-17beta + NAD+ <=> Estrone + NADH + H+ (R02352, EC 1.1.1.62). Catalysed by 17beta-estradiol 17-dehydrogenase: HSD17B1; 17beta-estradiol 17-dehydrogenase / very-long-chain 3-oxoacyl-CoA reductase: HSD17B12; 17beta-estradiol 17-dehydrogenase / 3alpha(17beta)-hydroxysteroid dehydrogenase (NAD+): HSD17B2; 17beta-estradiol 17-dehydrogenase / 3beta-hydroxysteroid 3-dehydrogenase: HSD17B7.
2-Hydroxyestrone => 2-Methoxyestrone. 2-Hydroxyestrone + S-Adenosyl-L-methionine <=> 2-Methoxyestrone + S-Adenosyl-L-homocysteine (R04762, EC 2.1.1.6). Catalysed by catechol O-methyltransferase: 106856579, COMT (106864841).
2-Methoxyestrone => 2-Methoxyestrone 3-glucuronide. 2-Methoxyestrone + UDP-glucuronate <=> 2-Methoxyestrone 3-glucuronide + UDP (R04353, EC 2.4.1.17). Catalysed by glucuronosyltransferase: 106861490, 106862846, 106863626, 106863627.
Estrone => 16alpha-Hydroxyestrone. Estrone + H+ + Oxygen + NADPH <=> 16alpha-Hydroxyestrone + NADP+ + H2O (R02356, EC 1.14.14.1). Catalysed by cytochrome P450 family 3 subfamily A: 106849722, 106849729.
Estrone => Estrone glucuronide. Estrone + UDP-glucuronate <=> Estrone glucuronide + UDP (R02358, EC 2.4.1.17). Catalysed by glucuronosyltransferase: 106861490, 106862846, 106863626, 106863627.
Estradiol-17beta <=> Estrone. Estradiol-17beta + NADP+ <=> Estrone + NADPH + H+ (R02353, EC 1.1.1.62). Catalysed by 17beta-estradiol 17-dehydrogenase: HSD17B1; 17beta-estradiol 17-dehydrogenase / very-long-chain 3-oxoacyl-CoA reductase: HSD17B12; 17beta-estradiol 17-dehydrogenase / 3alpha(17beta)-hydroxysteroid dehydrogenase (NAD+): HSD17B2; 17beta-estradiol 17-dehydrogenase / 3beta-hydroxysteroid 3-dehydrogenase: HSD17B7.
Estradiol-17beta => 2-Hydroxyestradiol. Estradiol-17beta + H+ + Oxygen + NADH <=> 2-Hydroxyestradiol + NAD+ + H2O (R03088, EC 1.14.14.1). Catalysed by cytochrome P450 family 1 subfamily B1: CYP1B1 (106853380).
2-Hydroxyestradiol => 2-Methoxy-17beta-estradiol. 2-Hydroxyestradiol + S-Adenosyl-L-methionine <=> 2-Methoxy-17beta-estradiol + S-Adenosyl-L-homocysteine (R04764, EC 2.1.1.6). Catalysed by catechol O-methyltransferase: 106856579, COMT.
2-Methoxy-17beta-estradiol => 2-Methoxy-estradiol-17beta 3-glucuronide. 2-Methoxy-17beta-estradiol + UDP-glucuronate <=> 2-Methoxy-estradiol-17beta 3-glucuronide + UDP (R04354, EC 2.4.1.17). Catalysed by glucuronosyltransferase: 106861490, 106862846, 106863626, 106863627.
Estriol <=> 16alpha-Hydroxyestrone. Estriol + NAD+ <=> 16alpha-Hydroxyestrone + NADH + H+ (R04681, EC 1.1.1.62). Catalysed by 17beta-estradiol 17-dehydrogenase: HSD17B1; 17beta-estradiol 17-dehydrogenase / very-long-chain 3-oxoacyl-CoA reductase: HSD17B12; 17beta-estradiol 17-dehydrogenase / 3alpha(17beta)-hydroxysteroid dehydrogenase (NAD+): HSD17B2; 17beta-estradiol 17-dehydrogenase / 3beta-hydroxysteroid 3-dehydrogenase: HSD17B7.
Estriol <=> 16alpha-Hydroxyestrone. Estriol + NADP+ <=> 16alpha-Hydroxyestrone + NADPH + H+ (R04682, EC 1.1.1.62). Catalysed by 17beta-estradiol 17-dehydrogenase: HSD17B1; 17beta-estradiol 17-dehydrogenase / very-long-chain 3-oxoacyl-CoA reductase: HSD17B12; 17beta-estradiol 17-dehydrogenase / 3alpha(17beta)-hydroxysteroid dehydrogenase (NAD+): HSD17B2; 17beta-estradiol 17-dehydrogenase / 3beta-hydroxysteroid 3-dehydrogenase: HSD17B7.
Estriol => 16-Glucuronide-estriol. UDP-glucuronate + Estriol <=> UDP + 16-Glucuronide-estriol (R04683, EC 2.4.1.17). Catalysed by glucuronosyltransferase: 106861490, 106862846, 106863626, 106863627.
Estradiol-17beta => 2-Hydroxyestradiol. Estradiol-17beta + H+ + Oxygen + NADPH <=> 2-Hydroxyestradiol + NADP+ + H2O (R03090, EC 1.14.14.1). Catalysed by cytochrome P450 family 1 subfamily B1: CYP1B1.
Estradiol-17beta => Estradiol-17beta 3-glucuronide. Estradiol-17beta + UDP-glucuronate <=> Estradiol-17beta 3-glucuronide + UDP (R03091, EC 2.4.1.17). Catalysed by glucuronosyltransferase: 106861490, 106862846, 106863626, 106863627.
Testosterone => Testosterone glucuronide. Testosterone + UDP-glucuronate <=> Testosterone glucuronide + UDP (R02502, EC 2.4.1.17). Catalysed by glucuronosyltransferase: 106861490, 106862846, 106863626, 106863627.
Dehydroepiandrosterone <=> 16alpha-Hydroxydehydroepiandrosterone. Dehydroepiandrosterone + H+ + Oxygen + NADPH <=> 16alpha-Hydroxydehydroepiandrosterone + NADP+ + H2O (R03408, EC 1.14.14.1). Catalysed by cytochrome P450 family 2 subfamily C: 106855352, 106862297; cytochrome P450 family 2 subfamily D: CYP2D6 (106856930); cytochrome P450 family 3 subfamily A: 106849722, 106849729.
16alpha-Hydroxydehydroepiandrosterone => 16alpha-Hydroxyandrost-4-ene-3,17-dione. 16alpha-Hydroxyandrost-4-ene-3,17-dione + H+ + NADH <=> 16alpha-Hydroxydehydroepiandrosterone + NAD+ (R04678, EC 1.1.1.145, 5.3.3.1). Catalysed by 3beta-hydroxy-Delta5-steroid dehydrogenase / steroid Delta-isomerase: 106857875.
Dehydroepiandrosterone => 7alpha-Hydroxydehydroepiandrosterone. Dehydroepiandrosterone + Oxygen + [Reduced NADPH---hemoprotein reductase] <=> 7alpha-Hydroxydehydroepiandrosterone + [Oxidized NADPH---hemoprotein reductase] + H2O (R08961, EC 1.14.14.23). Catalysed by cholesterol 7alpha-monooxygenase: CYP7A1 (106851259).
Aldosterone => 11beta,21-Dihydroxy-3,20-oxo-5beta-pregnan-18-al. 11beta,21-Dihydroxy-3,20-oxo-5beta-pregnan-18-al + NADP+ <=> Aldosterone + NADPH + H+ (R03713, EC 1.3.1.3). Catalysed by 3-oxo-5-beta-steroid 4-dehydrogenase: AKR1D1.
Cortisone => 17alpha,21-Dihydroxy-5beta-pregnane-3,11,20-trione. 17alpha,21-Dihydroxy-5beta-pregnane-3,11,20-trione + NADP+ <=> Cortisone + NADPH + H+ (R02893, EC 1.3.1.3). Catalysed by 3-oxo-5-beta-steroid 4-dehydrogenase: AKR1D1.
Tetrahydrocorticosterone => 3alpha,21-Dihydroxy-5beta-pregnane-11,20-dione. Tetrahydrocorticosterone + NADP+ <=> 3alpha,21-Dihydroxy-5beta-pregnane-11,20-dione + NADPH + H+ (R04840, EC 1.1.1.146). Catalysed by corticosteroid 11-beta-dehydrogenase isozyme 1: HSD11B1L, 106863027, 106863037.

[Other genes on the map]
DHRS11 (106856087): dehydrogenase\/reductase SDR family member 11 [K22970; EC 1.1.1.62, 1.1.1.270]

Name of this pathway: Steroid hormone biosynthesis - Sturnus vulgaris (common starling)
KEGG pathway svg00140
Class: Metabolism > Lipid metabolism

[Modules complete in this genome]
Steroid hormone biosynthesis, cholesterol => pregnenolone => progesterone (M00107)
C19/C18-Steroid hormone biosynthesis, pregnenolone => androstenedione => estrone (M00110)
C19-Steroid hormone biosynthesis, pregnenolone => testosterone => dihydrotestosterone (M00976)
